EPHA5
Organism: Pan troglodytes

Ligands in cell-cell communication lists:
- EFNA1: listed by ConnectomeDB2025; inferred from the human pair; PMID 22568954, 8755474
- EFNA2: listed by ConnectomeDB2025; inferred from the human pair; PMID 10531456, 22568954
- EFNA3: listed by ConnectomeDB2025; inferred from the human pair; PMID 10516308, 22568954
- EFNA4: listed by ConnectomeDB2025; inferred from the human pair; PMID 22568954, 8755474
- EFNA5: listed by ConnectomeDB2025; inferred from the human pair; PMID 10531456, 22568954